Methionine Metabolism in Francisella persica ATCC VR 331
Subsystem of EMBL GEMs Francisella persica ATCC VR 331, a genome-scale metabolic model of Francisella persica ATCC VR 331. It holds 9 reactions and 4 genes.
The model file names no subsystems; reactions are grouped by the subsystem or pathway that their identifiers have in BiGG, VMH, KEGG or MetaCyc, so a group may be only a fragment of its pathway.

- L-Homocysteine + L-Serine → L-Cystathionine + H2O in the cytosol. Cystathionine beta synthase (EC 4.2.1.22), encoded by WP_064461321.1.
- L-Cystathionine + H2O → 2-Oxobutanoate + L-Cysteine + Ammonium in the cytosol. Cystathionine g lyase (EC 4.4.1.1), no gene assigned.
- S-Adenosyl-L-homocysteine + H2O → Adenine + S-Ribosyl-L-homocysteine in the cytosol. S-adenosylhomocysteine nucleosidase (EC 3.2.2.9), encoded by WP_064460868.1.
- S-Adenosyl-L-methionine + Cytosine ⇌ S-Adenosyl-L-homocysteine + H+ + 5-Methylcytosine in the cytosol. Cytosine 5 methyltransferase (EC 2.1.1.37), no gene assigned.
- ATP + H2O + L-Methionine → S-Adenosyl-L-methionine + Phosphate + Diphosphate in the cytosol. Methionine adenosyltransferase (EC 2.5.1.6), encoded by WP_064460688.1.
- Hydrogen peroxide + L-Methionine → H2O + L-Methionine Sulfoxide in the cytosol. Methionine oxidation (spontaneous), spontaneous (no gene).
- L-Methionine Sulfoxide + Reduced thioredoxin → H2O + L-Methionine + Oxidized thioredoxin in the cytosol. L-methionine-S-oxide reductase (EC 1.8.4.14), encoded by WP_064461368.1.
- Hydrogen peroxide + L-Methionine → H2O + L-methionine-R-sulfoxide in the cytosol. Methionine oxidation 2 (spontaneous), spontaneous (no gene).
- L-methionine-R-sulfoxide + Reduced thioredoxin → H2O + L-Methionine + Oxidized thioredoxin in the cytosol. L-methionine-R-sulfoxide reductase (EC 1.8.4.14), encoded by WP_064461368.1.

Genes: WP_064460868.1, WP_064461321.1, WP_064460688.1, WP_064461368.1